A KEGG organism pathway
Organism: Desulfomicrobium orale (Prokaryotes > Bacteria > Thermodesulfobacteriota > Desulfomicrobium)
Derived from the reference map by orthology, which does not show that the pathway is active here.

Reactions:
L-Leucine <=> 4-Methyl-2-oxopentanoate. L-Leucine + 2-Oxoglutarate <=> 4-Methyl-2-oxopentanoate + L-Glutamate (R01090, EC 2.6.1.42). Catalysed by branched-chain amino acid aminotransferase: AXF15_09075, AXF15_11915.
Enzyme N6-(dihydrolipoyl)lysine => Enzyme N6-(lipoyl)lysine. Enzyme N6-(dihydrolipoyl)lysine + NAD+ <=> Enzyme N6-(lipoyl)lysine + NADH + H+ (R07618, EC 1.8.1.4). Catalysed by dihydrolipoyl dehydrogenase: AXF15_04175.
(S)-3-Hydroxyisobutyrate <=> (S)-Methylmalonate semialdehyde. (S)-3-Hydroxyisobutyrate + NAD+ <=> (S)-Methylmalonate semialdehyde + NADH + H+ (R05066, EC 1.1.1.31). Catalysed by 3-hydroxyisobutyrate dehydrogenase: AXF15_10310.
L-Valine <=> 3-Methyl-2-oxobutanoic acid. L-Valine + 2-Oxoglutarate <=> 3-Methyl-2-oxobutanoic acid + L-Glutamate (R01214, EC 2.6.1.42). Catalysed by branched-chain amino acid aminotransferase: AXF15_09075, AXF15_11915.
2-Methyl-3-oxopropanoate => Propanoyl-CoA. 2-Methyl-3-oxopropanoate + CoA + NAD+ <=> Propanoyl-CoA + CO2 + NADH + H+ (R00922, EC 1.2.1.27). Catalysed by malonate-semialdehyde dehydrogenase (acetylating) / methylmalonate-semialdehyde dehydrogenase: AXF15_02425, AXF15_03695.
L-Isoleucine <=> (S)-3-Methyl-2-oxopentanoic acid. L-Isoleucine + 2-Oxoglutarate <=> (S)-3-Methyl-2-oxopentanoic acid + L-Glutamate (R02199, EC 2.6.1.42). Catalysed by branched-chain amino acid aminotransferase: AXF15_09075, AXF15_11915.

This pathway is Valine, leucine and isoleucine degradation - Desulfomicrobium orale.
KEGG pathway doa00280
Class: Metabolism > Amino acid metabolism
